Pathway: Butanoate metabolism - Nocardia nova
KEGG pathway nno00650
Organism: Nocardia nova (Prokaryotes > Bacteria > Actinomycetota > Nocardia)
The steps and any description are KEGG's general ones. This genome's genes are matched to them by orthology.
Class: Metabolism > Carbohydrate metabolism

GABA (gamma-Aminobutyrate) shunt (module M00027, complete in this genome)
(1) L-Glutamate => 4-Aminobutanoate. L-Glutamate <=> 4-Aminobutanoate + CO2 (R00261, EC 4.1.1.15). Catalysed by glutamate decarboxylase: NONO_c05860.
(2) 4-Aminobutanoate <=> Succinate semialdehyde. 4-Aminobutanoate + 2-Oxoglutarate <=> Succinate semialdehyde + L-Glutamate (R01648, EC 2.6.1.19). Catalysed by 4-aminobutyrate aminotransferase: NONO_c54840.
(3) Succinate semialdehyde => Succinate. Succinate semialdehyde + NAD+ + H2O <=> Succinate + NADH + H+ (R00713, EC 1.2.1.16). Catalysed by succinate-semialdehyde dehydrogenase / glutarate-semialdehyde dehydrogenase: NONO_c03510, NONO_c32660, gabD3 (NONO_c54830), gabD2 (NONO_c51360), NONO_c74950, NONO_c68060, NONO_c50320, gabD (NONO_c39500), NONO_c38450. Alternatively: Succinate semialdehyde + NADP+ + H2O <=> Succinate + NADPH + H+ (R00714, EC 1.2.1.16, 1.2.1.79). Catalysed by succinate-semialdehyde dehydrogenase / glutarate-semialdehyde dehydrogenase: NONO_c03510, NONO_c32660, gabD3, gabD2, NONO_c74950, NONO_c68060, NONO_c50320, gabD, NONO_c38450.

Ketone body biosynthesis, acetyl-CoA => acetoacetate/3-hydroxybutyrate/acetone (module M00088, partly present)
(1) Acetyl-CoA <=> Acetoacetyl-CoA. 2 Acetyl-CoA <=> CoA + Acetoacetyl-CoA (R00238, EC 2.3.1.9). Catalysed by acetyl-CoA C-acetyltransferase: NONO_c02860, NONO_c05180, NONO_c05320, NONO_c05350, NONO_c12710, bktB (NONO_c27650), NONO_c26290, phbA (NONO_c28470), NONO_c36090, NONO_c37230, NONO_c33470, NONO_c38130, NONO_c38180, NONO_c42070, NONO_c43860, NONO_c50460, NONO_c50780, NONO_c65720, NONO_c74120.
(2) Acetoacetyl-CoA + Acetyl-CoA => (S)-3-Hydroxy-3-methylglutaryl-CoA. (S)-3-Hydroxy-3-methylglutaryl-CoA + CoA <=> Acetyl-CoA + H2O + Acetoacetyl-CoA (R01978, EC 2.3.3.10). Catalysed by hydroxymethylglutaryl-CoA synthase: NONO_c36080, NONO_c38140.
(3) (S)-3-Hydroxy-3-methylglutaryl-CoA => Acetoacetate + Acetyl-CoA. (S)-3-Hydroxy-3-methylglutaryl-CoA <=> Acetyl-CoA + Acetoacetate (R01360, EC 4.1.3.4). Catalysed by hydroxymethylglutaryl-CoA lyase: NONO_c63570.
(4) Acetoacetate <=> (R)-3-Hydroxybutanoate. Reaction R01361. No gene is listed for this step.
(5) From the product of step 3: Acetoacetate => Acetone. Reaction R01366. No gene is listed for this step.

Further reactions
* Acetoacetate <=> Acetoacetyl-CoA. Succinyl-CoA + Acetoacetate <=> Succinate + Acetoacetyl-CoA (R00410, EC 2.8.3.5). Catalysed by 3-oxoacid CoA-transferase subunit A: scoA (NONO_c38200); 3-oxoacid CoA-transferase subunit B: scoB (NONO_c38190).
* Acetoacetate => Acetoacetyl-CoA. ATP + Acetoacetate + CoA <=> AMP + Diphosphate + Acetoacetyl-CoA (R01357, EC 6.2.1.16). Catalysed by acetoacetyl-CoA synthetase: NONO_c37800, NONO_c68520.
* Succinate <=> Fumarate. Quinone + Succinate <=> Hydroquinone + Fumarate (R02164, EC 1.3.5.1). Catalysed by succinate dehydrogenase flavoprotein subunit: sdhA (NONO_c11120), NONO_c75630; succinate dehydrogenase iron-sulfur subunit: sdhB (NONO_c11110), NONO_c75640; succinate dehydrogenase cytochrome b subunit: sdhC (NONO_c11140); succinate dehydrogenase membrane anchor subunit: sdhD (NONO_c11130).
* (R)-Malate <=> Pyruvate. (R)-Malate + NAD+ <=> Pyruvate + CO2 + NADH + H+ (R00215, EC 1.1.1.83). Catalysed by tartrate dehydrogenase/decarboxylase / D-malate dehydrogenase: NONO_c54820.
* Pyruvate => (S)-2-Acetolactate. (S)-2-Acetolactate + CO2 <=> 2 Pyruvate (R00226, EC 2.2.1.6). Catalysed by acetolactate synthase I/II/III large subunit: NONO_c43930, ilvB (NONO_c57140), NONO_c74770, NONO_c42840; acetolactate synthase I/III small subunit: ilvH (NONO_c57130).
* (R)-Acetoin <=> (R,R)-Butane-2,3-diol. (R,R)-Butane-2,3-diol + NAD+ <=> (R)-Acetoin + NADH + H+ (R02946, EC 1.1.1.4). Catalysed by (R,R)-butanediol dehydrogenase / meso-butanediol dehydrogenase / diacetyl reductase: NONO_c28590, NONO_c27860, NONO_c43880.
* Diacetyl => (R)-Acetoin. (R)-Acetoin + NAD+ <=> Diacetyl + NADH + H+ (R02855, EC 1.1.1.303). Catalysed by (R,R)-butanediol dehydrogenase / meso-butanediol dehydrogenase / diacetyl reductase: NONO_c28590, NONO_c27860, NONO_c43880.
* Diacetyl => (S)-Acetoin. Diacetyl + NADH + H+ <=> (S)-Acetoin + NAD+ (R09078, EC 1.1.1.304). Catalysed by meso-butanediol dehydrogenase / (S,S)-butanediol dehydrogenase / diacetyl reductase: bacC (NONO_c27170), NONO_c28220.
* (S)-Acetoin <=> (S,S)-Butane-2,3-diol. (S,S)-Butane-2,3-diol + NAD+ <=> (S)-Acetoin + NADH + H+ (R03707, EC 1.1.1.76). Catalysed by meso-butanediol dehydrogenase / (S,S)-butanediol dehydrogenase / diacetyl reductase: bacC, NONO_c28220.
* Pyruvate => Acetyl-CoA. 2 Reduced ferredoxin + Acetyl-CoA + CO2 + 2 H+ <=> 2 Oxidized ferredoxin + Pyruvate + CoA (R01196, EC 1.2.7.11). Catalysed by 2-oxoglutarate/2-oxoacid ferredoxin oxidoreductase subunit alpha: NONO_c45590; 2-oxoglutarate/2-oxoacid ferredoxin oxidoreductase subunit beta: NONO_c45580.
* Butanal => Butanoyl-CoA. Butanal + CoA + NAD+ <=> Butanoyl-CoA + NADH + H+ (R01172, EC 1.2.1.10). Catalysed by acetaldehyde dehydrogenase: NONO_c04930, NONO_c35090, mhpF (NONO_c51390).
* Crotonoyl-CoA <=> (S)-3-Hydroxybutanoyl-CoA. (S)-3-Hydroxybutanoyl-CoA <=> Crotonoyl-CoA + H2O (R03026, EC 4.2.1.150, 4.2.1.17). Catalysed by enoyl-CoA hydratase: NONO_c12170, NONO_c40380, NONO_c52940, NONO_c19740; short-chain-enoyl-CoA hydratase: NONO_c26810; 3-hydroxyacyl-CoA dehydrogenase / enoyl-CoA hydratase / 3-hydroxybutyryl-CoA epimerase: NONO_c02870, NONO_c43850.
* (S)-3-Hydroxybutanoyl-CoA <=> Acetoacetyl-CoA. (S)-3-Hydroxybutanoyl-CoA + NAD+ <=> Acetoacetyl-CoA + NADH + H+ (R01975, EC 1.1.1.35). Catalysed by 3-hydroxyacyl-CoA dehydrogenase / enoyl-CoA hydratase / 3-hydroxybutyryl-CoA epimerase: NONO_c02870, NONO_c43850.
* (S)-3-Hydroxybutanoyl-CoA <=> Acetoacetyl-CoA. (S)-3-Hydroxybutanoyl-CoA + NADP+ <=> Acetoacetyl-CoA + NADPH + H+ (R01976, EC 1.1.1.157). Catalysed by 3-hydroxybutyryl-CoA dehydrogenase: NONO_c13720, NONO_c46790, fadB (NONO_c70950).
* (S)-3-Hydroxybutanoyl-CoA <=> (R)-3-Hydroxybutanoyl-CoA (R03276, EC 5.1.2.3). Catalysed by 3-hydroxyacyl-CoA dehydrogenase / enoyl-CoA hydratase / 3-hydroxybutyryl-CoA epimerase: NONO_c02870, NONO_c43850.
* Crotonoyl-CoA => Butanoyl-CoA. Butanoyl-CoA + NADP+ <=> Crotonoyl-CoA + NADPH + H+ (R09738, EC 1.3.1.86). Catalysed by crotonyl-CoA reductase: NONO_c15260.
* (R)-3-Hydroxybutanoyl-CoA <=> Poly-beta-hydroxybutyrate. n (R)-3-Hydroxybutanoyl-CoA <=> Poly-beta-hydroxybutyrate + n CoA (R04254, EC 2.3.1.304). Catalysed by poly[(R)-3-hydroxyalkanoate] polymerase subunit PhaC: NONO_c00240, NONO_c14030.
* Maleic acid <=> Fumarate (R01087, EC 5.2.1.1). Catalysed by maleate isomerase: NONO_c54880, maiA (NONO_c51200).
* meso-2,3-Butanediol <=> (S)-Acetoin. meso-2,3-Butanediol + NAD+ <=> (S)-Acetoin + NADH + H+ (R10504, EC 1.1.1.-). Catalysed by (R,R)-butanediol dehydrogenase / meso-butanediol dehydrogenase / diacetyl reductase: NONO_c28590, NONO_c27860, NONO_c43880.
* meso-2,3-Butanediol <=> (R)-Acetoin. meso-2,3-Butanediol + NAD+ <=> (R)-Acetoin + NADH + H+ (R10505, EC 1.1.1.-). Catalysed by meso-butanediol dehydrogenase / (S,S)-butanediol dehydrogenase / diacetyl reductase: bacC, NONO_c28220.

Compounds on the reference map, across all species
Pyruvate; Acetyl-CoA; L-Glutamate; 2-Oxoglutarate; Succinate; Succinyl-CoA; Fumarate; Methanol; Butanoyl-CoA; Acetoacetate; Acetone; Succinate semialdehyde; Butanoic acid; Acetoacetyl-CoA; 4-Aminobutanoate; (S)-3-Hydroxy-3-methylglutaryl-CoA; (R)-Malate; Diacetyl; (R)-Acetoin; Crotonoyl-CoA; 4-Hydroxybutanoic acid; (R)-3-Hydroxybutanoate; (S)-3-Hydroxybutanoyl-CoA; Maleic acid; Butanal; (S)-Acetoin; Propan-2-ol; Vinylacetyl-CoA; Glutaconyl-1-CoA; Butanoylphosphate; 2-Hydroxyglutarate; (R,R)-Butane-2,3-diol; (S,S)-Butane-2,3-diol; 2-Hydroxyglutaryl-CoA; (R)-3-Hydroxybutanoyl-CoA; (R)-3-((R)-3-Hydroxybutanoyloxy)butanoate; (S)-2-Acetolactate; 1-Butanol; Poly-beta-hydroxybutyrate; 3-Butynoate; 3-Butyn-1-al; 3-Butyn-1-ol; 4-Hydroxybutyryl-CoA; Methyl acetate; meso-2,3-Butanediol; Propane; Butane

Modules complete in this genome
* GABA (gamma-Aminobutyrate) shunt (M00027)

Related pathways
* Glycolysis / Gluconeogenesis; Citrate cycle (TCA cycle); Alanine, aspartate and glutamate metabolism; Arginine and proline metabolism; Pyruvate metabolism; Vitamin B6 metabolism; Biosynthesis of type II polyketide backbone
